One subsystem of EMBL GEMs Mycobacterium mageritense DSM 44476 CIP 104973, a genome-scale metabolic model of Mycobacterium mageritense DSM 44476 CIP 104973: 50 reactions and 40 genes.
The model file names no subsystems; reactions are grouped by the subsystem or pathway that their identifiers have in BiGG, VMH, KEGG or MetaCyc, so a group may be only a fragment of its pathway.

reaction | equation | compartment | EC | gene rule | PMID
Acyl-CoA dehydrogenase (butanoyl-CoA) | Butanoyl-CoA + FAD <=> Crotonoyl-CoA + FADH2 | cytosol | 1.3.99.3 | WP_036427900.1 or WP_036427923.1 or WP_036428126.1 or WP_036428290.1 or WP_036430098.1 or WP_036430837.1 or WP_036432231.1 or WP_036432808.1 or WP_036432972.1 | -
3-hydroxyacyl-CoA dehydratase (3-hydroxybutanoyl-CoA) | (S)-3-Hydroxybutanoyl-CoA <=> Crotonoyl-CoA + H2O | cytosol | 4.2.1.55 | WP_036430776.1 or WP_036436401.1 or WP_036436960.1 or WP_036437900.1 or WP_036439445.1 or WP_036441634.1 or WP_051578692.1 or WP_051578730.1 or WP_051579154.1 or WP_081812568.1 | -
Acyl-CoA dehydrogenase (hexanoyl-CoA) | FAD + Hexanoyl-CoA (n-C6:0CoA) <=> FADH2 + Trans-Hex-2-enoyl-CoA | cytosol | 1.3.99.3 | WP_036427900.1 or WP_036427923.1 or WP_036428126.1 or WP_036428290.1 or WP_036430098.1 or WP_036430837.1 or WP_036432231.1 or WP_036432808.1 or WP_036432972.1 | -
3-hydroxyacyl-CoA dehydratase (3-hydroxyhexanoyl-CoA) | (S)-3-Hydroxyhexanoyl-CoA <=> H2O + Trans-Hex-2-enoyl-CoA | cytosol | 4.2.1.74 | WP_036427882.1 or WP_036430776.1 or WP_036433053.1 or WP_036436960.1 or WP_036437900.1 or WP_036439445.1 or WP_036441634.1 or WP_051578692.1 or WP_051578730.1 or WP_081812568.1 | -
Acyl-CoA dehydrogenase (octanoyl-CoA) | FAD + Octanoyl-CoA (n-C8:0CoA) <=> FADH2 + Trans-Oct-2-enoyl-CoA | cytosol | 1.3.99.3 | WP_036427900.1 or WP_036427923.1 or WP_036428126.1 or WP_036428290.1 or WP_036430098.1 or WP_036430837.1 or WP_036432808.1 or WP_036432972.1 | -
3-hydroxyacyl-CoA dehydratase (3-hydroxyoctanoyl-CoA) | (S)-3-Hydroxyoctanoyl-CoA <=> H2O + Trans-Oct-2-enoyl-CoA | cytosol | 4.2.1.74 | WP_036427882.1 or WP_036430776.1 or WP_036433053.1 or WP_036436960.1 or WP_036437900.1 or WP_036439445.1 or WP_036441634.1 or WP_051578692.1 or WP_051578730.1 or WP_081812568.1 | -
Acyl-CoA dehydrogenase (dodecanoyl-CoA) | Dodecanoyl-CoA (n-C12:0CoA) + FAD => Trans-Dodec-2-enoyl-CoA + FADH2 | cytosol | 1.3.99.3 | WP_036427900.1 or WP_036427923.1 or WP_036428126.1 or WP_036428290.1 or WP_036430098.1 or WP_036430837.1 or WP_036432808.1 or WP_036432972.1 | -
3-hydroxyacyl-CoA dehydratase (3-hydroxydodecanoyl-CoA) | (S)-3-Hydroxydodecanoyl-CoA <=> Trans-Dodec-2-enoyl-CoA + H2O | cytosol | 4.2.1.74 | WP_036430776.1 or WP_036436960.1 or WP_036437900.1 or WP_036439445.1 or WP_036441634.1 or WP_051578692.1 or WP_051578730.1 or WP_081812568.1 | -
Acyl-CoA dehydrogenase (tetradecanoyl-CoA) | FAD + Tetradecanoyl-CoA (n-C14:0CoA) <=> FADH2 + Trans-Tetradec-2-enoyl-CoA | cytosol | 1.3.99.3 | WP_036427900.1 or WP_036427923.1 or WP_036428126.1 or WP_036428290.1 or WP_036430098.1 or WP_036430837.1 or WP_036432808.1 or WP_036432972.1 | -
3-cis-2-trans-enoyl-CoA isomerase | Tetradecenoyl-CoA (n-C14:1CoA) <=> Trans-Tetradec-2-enoyl-CoA | cytosol | 5.3.3.8 | WP_036430776.1 or WP_036436960.1 or WP_036439445.1 or WP_036441634.1 or WP_051578692.1 or WP_081812568.1 | -
3-hydroxyacyl-CoA dehydratase (3-hydroxytetradecanoyl-CoA) | (S)-3-Hydroxytetradecanoyl-CoA <=> H2O + Trans-Tetradec-2-enoyl-CoA | cytosol | 4.2.1.74 | WP_036427882.1 or WP_036430776.1 or WP_036433053.1 or WP_036436960.1 or WP_036437900.1 or WP_036439445.1 or WP_036441634.1 or WP_051578692.1 or WP_051578730.1 or WP_081812568.1 | -
Acyl-CoA dehydrogenase (octadecanoyl-CoA) | FAD + Stearoyl-CoA (n-C18:0CoA) <=> FADH2 + Trans-Octadec-2-enoyl-CoA | cytosol | - | WP_036427900.1 or WP_036427923.1 or WP_036428126.1 or WP_036428290.1 or WP_036430098.1 or WP_036430837.1 or WP_036432808.1 or WP_036432972.1 | -
3-cis-2-trans-enoyl-CoA isomerase | Octadecenoyl-CoA (n-C18:1CoA) <=> Trans-Octadec-2-enoyl-CoA | cytosol | 5.3.3.8 | WP_036430776.1 or WP_036436960.1 or WP_036439445.1 or WP_036441634.1 or WP_051578692.1 or WP_081812568.1 | -
3-hydroxyacyl-CoA dehydratase (3-hydroxyoctadecanoyl-CoA) | (S)-3-Hydroxyoctadecanoyl-CoA <=> H2O + Trans-Octadec-2-enoyl-CoA | cytosol | 4.2.1.134 | WP_036430776.1 or WP_036436960.1 or WP_036439445.1 or WP_036441634.1 or WP_051578692.1 or WP_051578730.1 or WP_081812568.1 | -
3-cis-2-trans-enoyl-CoA isomerase | Hexadecenoyl-CoA (n-C16:1CoA) <=> Trans-Hexadec-2-enoyl-CoA | cytosol | 5.3.3.8 | WP_036430776.1 or WP_036436960.1 or WP_036439445.1 or WP_036441634.1 or WP_051578692.1 or WP_081812568.1 | -
Acyl-CoA dehydrogenase (hexadecanoyl-CoA) | FAD + Palmitoyl-CoA (n-C16:0CoA) <=> FADH2 + Trans-Hexadec-2-enoyl-CoA | cytosol | 1.3.99.3 | WP_036427900.1 or WP_036427923.1 or WP_036428126.1 or WP_036428290.1 or WP_036430098.1 or WP_036430837.1 or WP_036432808.1 or WP_036432972.1 | -
3-hydroxyacyl-CoA dehydratase (3-hydroxyhexadecanoyl-CoA) | (S)-3-Hydroxyhexadecanoyl-CoA <=> H2O + Trans-Hexadec-2-enoyl-CoA | cytosol | 4.2.1.74 | WP_036427882.1 or WP_036430776.1 or WP_036433053.1 or WP_036436960.1 or WP_036437900.1 or WP_036439445.1 or WP_036441634.1 or WP_051578692.1 or WP_051578730.1 or WP_081812568.1 | -
Acetyl-CoA C-acetyltransferase | 2 Acetyl-CoA <=> Acetoacetyl-CoA + CoA | cytosol | 2.3.1.9 | WP_036427875.1 or WP_036427898.1 or WP_036435545.1 or WP_036436026.1 or WP_036437744.1 or WP_036437892.1 or WP_036438715.1 or WP_036441295.1 | -
3-hydroxyacyl-CoA dehydrogenase (acetoacetyl-CoA) | Acetoacetyl-CoA + H+ + NADH <=> (S)-3-Hydroxybutanoyl-CoA + NAD+ | cytosol | 1.1.1.35 | WP_051578588.1 or WP_051578730.1 | -
3-hydroxyacyl-CoA dehydrogenase (acetoacetyl-CoA) | (S)-3-Hydroxybutanoyl-CoA + NAD+ => Acetoacetyl-CoA + H+ + NADH | cytosol | 1.1.1.35 | WP_036437728.1 or WP_051578730.1 or WP_051579154.1 | -
3-ketoacyl-CoA thiolase | Acetoacetyl-CoA + CoA => 2 Acetyl-CoA | cytosol | 2.3.1.9 | WP_036435545.1 or WP_036437744.1 | -
Acetyl-CoA C-acyltransferase (butanoyl-CoA) (r) | Acetyl-CoA + Butanoyl-CoA <=> 3-Oxohexanoyl-CoA + CoA | cytosol | 2.3.1.9 | WP_036427898.1 or WP_036435545.1 or WP_036437744.1 or WP_036437892.1 or WP_036441295.1 | -
3-hydroxyacyl-CoA dehydrogenase (3-oxohexanoyl-CoA) | 3-Oxohexanoyl-CoA + H+ + NADH <=> (S)-3-Hydroxyhexanoyl-CoA + NAD+ | cytosol | 1.1.1.35 | WP_051578588.1 or WP_051578730.1 | -
3-hydroxyacyl-CoA dehydrogenase (3-oxohexanoyl-CoA) | (S)-3-Hydroxyhexanoyl-CoA + NAD+ => 3-Oxohexanoyl-CoA + H+ + NADH | cytosol | 1.1.1.35 | WP_036437728.1 or WP_051578730.1 | -
Acetyl-CoA C-acyltransferase (hexanoyl-CoA) (r) | Acetyl-CoA + Hexanoyl-CoA (n-C6:0CoA) <=> 3-Oxooctanoyl-CoA + CoA | cytosol | 2.3.1.9 | WP_036427898.1 or WP_036435545.1 or WP_036437744.1 or WP_036437892.1 or WP_036441295.1 | -
3-hydroxyacyl-CoA dehydrogenase (3-oxooctanoyl-CoA) | 3-Oxooctanoyl-CoA + H+ + NADH <=> (S)-3-Hydroxyoctanoyl-CoA + NAD+ | cytosol | 1.1.1.35 | WP_051578588.1 or WP_051578730.1 | -
3-hydroxyacyl-CoA dehydrogenase (3-oxooctanoyl-CoA) | (S)-3-Hydroxyoctanoyl-CoA + NAD+ => 3-Oxooctanoyl-CoA + H+ + NADH | cytosol | 1.1.1.35 | WP_036437728.1 or WP_051578730.1 | -
Acetyl-CoA C-acyltransferase (octanoyl-CoA) (r) | Acetyl-CoA + Octanoyl-CoA (n-C8:0CoA) <=> 3-Oxodecanoyl-CoA + CoA | cytosol | 2.3.1.9 | WP_036427898.1 or WP_036435545.1 or WP_036437744.1 or WP_036437892.1 or WP_036441295.1 | -
3-hydroxyacyl-CoA dehydrogenase (3-oxodecanoyl-CoA) | 3-Oxodecanoyl-CoA + H+ + NADH <=> (S)-3-Hydroxydecanoyl-CoA + NAD+ | cytosol | 1.1.1.35 | WP_051578588.1 or WP_051578730.1 | -
3-hydroxyacyl-CoA dehydratase (3-hydroxydecanoyl-CoA) | (S)-3-Hydroxydecanoyl-CoA <=> Trans-Dec-2-enoyl-CoA + H2O | cytosol | 4.2.1.74 | WP_036427882.1 or WP_036430776.1 or WP_036433053.1 or WP_036436960.1 or WP_036437900.1 or WP_036439445.1 or WP_036441634.1 or WP_051578692.1 or WP_051578730.1 or WP_081812568.1 | -
Acyl-CoA dehydrogenase (decanoyl-CoA) | Decanoyl-CoA (n-C10:0CoA) + FAD <=> Trans-Dec-2-enoyl-CoA + FADH2 | cytosol | 1.3.99.3 | WP_036427900.1 or WP_036427923.1 or WP_036428126.1 or WP_036428290.1 or WP_036430098.1 or WP_036430837.1 or WP_036432808.1 or WP_036432972.1 | -
3-hydroxyacyl-CoA dehydrogenase (3-oxodecanoyl-CoA) | (S)-3-Hydroxydecanoyl-CoA + NAD+ => 3-Oxodecanoyl-CoA + H+ + NADH | cytosol | 1.1.1.35 | WP_036437728.1 or WP_051578730.1 | -
Acetyl-CoA C-acyltransferase (dodecanoyl-CoA) (r) | Acetyl-CoA + Dodecanoyl-CoA (n-C12:0CoA) <=> 3-Oxotetradecanoyl-CoA + CoA | cytosol | 2.3.1.9 | WP_036427898.1 or WP_036435545.1 or WP_036437744.1 or WP_036437892.1 or WP_036441295.1 | -
3-hydroxyacyl-CoA dehydrogenase (3-oxotetradecanoyl-CoA) | 3-Oxotetradecanoyl-CoA + H+ + NADH <=> (S)-3-Hydroxytetradecanoyl-CoA + NAD+ | cytosol | 1.1.1.35 | WP_051578588.1 or WP_051578730.1 | -
3-hydroxyacyl-CoA dehydrogenase (3-oxotetradecanoyl-CoA) | (S)-3-Hydroxytetradecanoyl-CoA + NAD+ => 3-Oxotetradecanoyl-CoA + H+ + NADH | cytosol | 1.1.1.35 | WP_036437728.1 or WP_051578730.1 | -
Acetyl-CoA C-acyltransferase (tetradecanoyl-CoA) (r) | Acetyl-CoA + Tetradecanoyl-CoA (n-C14:0CoA) <=> 3-Oxohexadecanoyl-CoA + CoA | cytosol | 2.3.1.9 | WP_036427898.1 or WP_036435545.1 or WP_036437744.1 or WP_036437892.1 or WP_036441295.1 | -
3-hydroxyacyl-CoA dehydrogenase (3-oxohexadecanoyl-CoA) | 3-Oxohexadecanoyl-CoA + H+ + NADH <=> (S)-3-Hydroxyhexadecanoyl-CoA + NAD+ | cytosol | 1.1.1.35 | WP_051578588.1 or WP_051578730.1 | -
3-hydroxyacyl-CoA dehydrogenase (3-oxohexadecanoyl-CoA) | (S)-3-Hydroxyhexadecanoyl-CoA + NAD+ => 3-Oxohexadecanoyl-CoA + H+ + NADH | cytosol | 1.1.1.35 | WP_036437728.1 or WP_051578730.1 | -
Acetyl-CoA acyltransferase (hexadecanoyl-CoA), (r) | 3-Oxooctadecanoyl-CoA + CoA <=> Acetyl-CoA + Palmitoyl-CoA (n-C16:0CoA) | cytosol | - | WP_036427898.1 or WP_036435545.1 or WP_036437744.1 or WP_036441295.1 | -
Acetyl-CoA carboxylase | Acetyl-CoA + ATP + Bicarbonate => ADP + H+ + Malonyl-CoA + Phosphate | cytosol | 6.4.1.2 | (WP_029373615.1 and WP_036431193.1) or (WP_036428508.1 and WP_036428510.1) or (WP_036428508.1 and WP_036433717.1) | -
Malonyl-CoA-ACP transacylase | Acyl carrier protein + Malonyl-CoA <=> CoA + Malonyl-[acyl-carrier protein] | cytosol | 2.3.1.86 | WP_036429205.1 or WP_081812890.1 | -
Beta-ketoacyl-ACP synthase | Acetyl-ACP + H+ + Malonyl-[acyl-carrier protein] => Acyl carrier protein + Acetoacetyl-ACP + CO2 | cytosol | 2.3.1.86 | WP_036429031.1 or WP_036429329.1 | -
Acetyl-CoA ACP transacylase | Acyl carrier protein + Acetyl-CoA <=> Acetyl-ACP + CoA | cytosol | 2.3.1.86 | WP_036429031.1 or WP_036429329.1 | -
Beta-ketoacyl-ACP synthase (2) | Acetyl-CoA + H+ + Malonyl-[acyl-carrier protein] => Acetoacetyl-ACP + CO2 + CoA | cytosol | 2.3.1.180 | WP_036429329.1 | -
Malonyl-ACP decarboxylase | H+ + Malonyl-[acyl-carrier protein] => Acetyl-ACP + CO2 | cytosol | 4.1.1.87 | WP_036429329.1 | -
Acetyl-CoA C-acyltransferase (decanoyl-CoA) (r) | 3-Oxododecanoyl-CoA + CoA => Acetyl-CoA + Decanoyl-CoA (n-C10:0CoA) | cytosol | 2.3.1.9 | WP_036427898.1 or WP_036435545.1 or WP_036437744.1 or WP_036437892.1 or WP_036441295.1 | -
3-hydroxyacyl-CoA dehydrogenase (3-oxododecanoyl-CoA) | 3-Oxododecanoyl-CoA + H+ + NADH <=> (S)-3-Hydroxydodecanoyl-CoA + NAD+ | cytosol | 1.1.1.35 | WP_051578588.1 or WP_051578730.1 | -
3-hydroxyacyl-CoA dehydrogenase (3-oxododecanoyl-CoA) | (S)-3-Hydroxydodecanoyl-CoA + NAD+ => 3-Oxododecanoyl-CoA + H+ + NADH | cytosol | 1.1.1.35 | WP_036437728.1 or WP_051578730.1 | -
3-hydroxyacyl-CoA dehydrogenase (3-oxooctadecanoyl-CoA), peroxisomal | 3-Oxooctadecanoyl-CoA + H+ + NADH <=> (S)-3-Hydroxyoctadecanoyl-CoA + NAD+ | cytosol | 1.1.1.35 | WP_051578588.1 or WP_051578730.1 | -
3-hydroxyacyl-CoA dehydrogenase (3-oxooctadecanoyl-CoA) | (S)-3-Hydroxyoctadecanoyl-CoA + NAD+ => 3-Oxooctadecanoyl-CoA + H+ + NADH | cytosol | 1.1.1.35 | WP_051578730.1 | -

Genes: WP_036427875.1, WP_036427898.1, WP_036435545.1, WP_036436026.1, WP_036437744.1, WP_036437892.1, WP_036438715.1, WP_036441295.1, WP_029373615.1, WP_036431193.1, WP_036428508.1, WP_036428510.1, WP_036433717.1, WP_036427900.1, WP_036427923.1, WP_036428126.1, WP_036428290.1, WP_036430098.1, WP_036430837.1, WP_036432231.1, WP_036432808.1, WP_036432972.1, WP_036429031.1, WP_036429329.1, WP_036430776.1, WP_036436960.1, WP_036439445.1, WP_036441634.1, WP_051578692.1, WP_081812568.1, WP_036436401.1, WP_036437900.1, WP_051578730.1, WP_051579154.1, WP_036427882.1, WP_036433053.1, WP_051578588.1, WP_036437728.1, WP_036429205.1, WP_081812890.1

Subsystem: Membrane Lipid Metabolism